One subsystem of EMBL GEMs Gordonia bronchialis DSM 43247, a genome-scale metabolic model of Gordonia bronchialis DSM 43247: 20 reactions and 30 genes.
The model file names no subsystems; reactions are grouped by the subsystem or pathway that their identifiers have in BiGG, VMH, KEGG or MetaCyc, so a group may be only a fragment of its pathway.

reaction | equation | compartment | EC | gene rule | PMID
Alcohol dehydrogenase (ethanol, NADP) | Ethanol + Nicotinamide adenine dinucleotide phosphate <-> Acetaldehyde + H+ + Nicotinamide adenine dinucleotide phosphate - reduced | cytosol | 1.1.1.1, 1.1.1.184, 1.1.1.2 | WP_012835943.1 | -
Enolase | D-Glycerate 2-phosphate <-> H2O + Phosphoenolpyruvate | cytosol | 4.2.1.11 | WP_012833413.1 | -
Pyruvate kinase | ADP + H+ + Phosphoenolpyruvate -> ATP + Pyruvate | cytosol | 2.7.1.40 | WP_012834664.1 | -
L-lactate dehydrogenase | L-Lactate + Nicotinamide adenine dinucleotide <-> H+ + Nicotinamide adenine dinucleotide - reduced + Pyruvate | cytosol | 1.1.1.27 | WP_012833001.1 or WP_012835460.1 | -
Pyruvate dehydrogenase | Coenzyme A + Nicotinamide adenine dinucleotide + Pyruvate -> Acetyl-CoA + CO2 + Nicotinamide adenine dinucleotide - reduced | cytosol | 2.3.1.12 | WP_012832644.1 and WP_012834797.1 and WP_041920587.1 | -
Fructose-bisphosphate aldolase | D-Fructose 1,6-bisphosphate <-> Dihydroxyacetone phosphate + Glyceraldehyde 3-phosphate | cytosol | 4.1.2.13 | WP_012835733.1 | -
Triose-phosphate isomerase | Dihydroxyacetone phosphate <-> Glyceraldehyde 3-phosphate | cytosol | 5.3.1.1 | WP_012834162.1 | -
Glyceraldehyde-3-phosphate dehydrogenase | Glyceraldehyde 3-phosphate + Nicotinamide adenine dinucleotide + Phosphate <-> 3-Phospho-D-glyceroyl phosphate + H+ + Nicotinamide adenine dinucleotide - reduced | cytosol | 1.2.1.59 | WP_012834160.1 | -
Phosphoglycerate kinase | 3-Phospho-D-glycerate + ATP <-> 3-Phospho-D-glyceroyl phosphate + ADP | cytosol | 2.7.2.3 | WP_012834161.1 | -
Fructose-bisphosphatase | D-Fructose 1,6-bisphosphate + H2O -> D-Fructose 6-phosphate + Phosphate | cytosol | 3.1.3.11 | WP_012833511.1 | -
Glucose-6-phosphate isomerase | D-Glucose 6-phosphate <-> D-Fructose 6-phosphate | cytosol | 5.3.1.9 | WP_012833191.1 | -
Glucose-6-phosphate phosphatase | D-Glucose 6-phosphate + H2O -> D-Glucose + Phosphate | cytosol | 3.1.3.9 | WP_012832132.1 or WP_012834321.1 | -
Glycine-cleavage complex | Nicotinamide adenine dinucleotide + Dihydrolipolprotein -> H+ + Nicotinamide adenine dinucleotide - reduced + Lipoylprotein | cytosol | 1.8.1.4 | WP_012833613.1 and WP_012836107.1 | -
PEPCK re | GTP + Oxaloacetate -> CO2 + GDP + Phosphoenolpyruvate | cytosol | 4.1.1.32 | WP_012836093.1 | -
Phosphoglycerate mutase | D-Glycerate 2-phosphate <-> 3-Phospho-D-glycerate | cytosol | 5.4.2.12 | WP_012832884.1 or WP_012832923.1 or WP_012834235.1 or WP_012834816.1 or WP_012835827.1 | -
1,4-alpha-glucan branching enzyme (glycogen -> bglycogen) | Glycogen -> Branching glycogen | cytosol | 2.4.1.18 | WP_012833767.1 | -
Glycogen debranching enzyme (bglycogen -> glycogen) | Branching glycogen -> Glycogen | cytosol | 2.4.1.18 | WP_041919914.1 | -
Glycogen phosphorylase | Glycogen + Phosphate -> D-Glucose 1-phosphate | cytosol | - | WP_012833767.1 or WP_012834256.1 | -
Glucose-1-phosphate adenylyltransferase | ATP + D-Glucose 1-phosphate + H+ -> ADPglucose + Diphosphate | cytosol | 2.7.7.27 | WP_012834445.1 or WP_012835025.1 | -
Glycogen synthase (ADPGlc) | ADPglucose -> ADP + Glycogen + H+ | cytosol | 2.4.1.21 | WP_012832953.1 | -

Genes: WP_012835943.1, WP_012833413.1, WP_012835733.1, WP_012833511.1, WP_012832132.1, WP_012834321.1, WP_012834160.1, WP_012833613.1, WP_012836107.1, WP_012833767.1, WP_012834256.1, WP_012832953.1, WP_041919914.1, WP_012834445.1, WP_012835025.1, WP_012833001.1, WP_012835460.1, WP_012832644.1, WP_012834797.1, WP_041920587.1, WP_012836093.1, WP_012833191.1, WP_012834161.1, WP_012832884.1, WP_012832923.1, WP_012834235.1, WP_012834816.1, WP_012835827.1, WP_012834664.1, WP_012834162.1

Subsystem: Glycolysis / Gluconeogenesis